DTDP-L-rhamnose biosynthesis in Mycolicibacterium elephantis DSM 44368

Class: Carbohydrate biosynthesis. Proteins placed by automatic annotation (unreviewed entries).

Member: dTDP-4-dehydrorhamnose 3,5-epimerase (EC 5.1.3.13). Genes: MELE44368_14660 (A0A439DX78)
  dTDP-4-dehydro-6-deoxy-alpha-D-glucose = dTDP-4-dehydro-beta-L-rhamnose [RHEA:16969]
Other members. Genes: MELE44368_22400 (A0A439DS87), MELE44368_21380 (A0A439DSP3)
